One subsystem of EMBL GEMs Solimonas soli DSM 21787, a genome-scale metabolic model of Solimonas soli DSM 21787: 30 reactions and 17 genes.
The model file names no subsystems; reactions are grouped by the subsystem or pathway that their identifiers have in BiGG, VMH, KEGG or MetaCyc, so a group may be only a fragment of its pathway.

1. 4 aminobutyrate reversible transport in via proton symport
   4-Aminobutanoate [extracellular space] + H+ [extracellular space] <-> 4-Aminobutanoate [cytosol] + H+ [cytosol]

2. Acetaldehyde reversible transport
   Acetaldehyde [extracellular space] <-> Acetaldehyde [cytosol]
   Genes: none (spontaneous)

3. 2 oxoglutarate reversible transport via symport
   2-Oxoglutarate [extracellular space] + H+ [extracellular space] <-> 2-Oxoglutarate [cytosol] + H+ [cytosol]
   Genes: WP_051362358.1

4. L alanine reversible transport via proton symport
   L-Alanine [extracellular space] + H+ [extracellular space] <-> L-Alanine [cytosol] + H+ [cytosol]
   Genes: WP_028080873.1

5. L arganine reversible transport via proton symport
   L-Arginine [extracellular space] + H+ [extracellular space] -> L-Arginine [cytosol] + H+ [cytosol]
   Genes: WP_028079472.1 or WP_028080625.1

6. ARGtiDF
   L-Arginine [extracellular space] <-> L-Arginine [cytosol]
   Genes: WP_028079472.1

7. Benzoate transport (diffusion)
   Benzoate [extracellular space] <-> Benzoate [cytosol]
   Genes: none (spontaneous)

8. CO2 transporter via diffusion
   CO2 [extracellular space] <-> CO2 [cytosol]
   Genes: none (spontaneous)

9. Ethanolamine transport via diffusion  extracellular
   Ethanolamine [extracellular space] <-> Ethanolamine [cytosol]

10. D-glucose transport in via proton symport
   D-Glucose [extracellular space] + H+ [extracellular space] -> D-Glucose [cytosol] + H+ [cytosol]
   Genes: WP_028079352.1 or WP_028080164.1

11. H2O transport via diffusion
   H2O [extracellular space] <-> H2O [cytosol]
   Genes: none (spontaneous)

12. H2St
   Hydrogen sulfide [extracellular space] <-> Hydrogen sulfide [cytosol]
   Genes: none (spontaneous)

13. Potassium reversible transport  via proton symport
   H+ [extracellular space] + Potassium [extracellular space] -> H+ [cytosol] + Potassium [cytosol]
   Genes: WP_043114204.1 or WP_051362195.1

14. L lactate reversible transport via proton symport
   H+ [extracellular space] + L-Lactate [extracellular space] <-> H+ [cytosol] + L-Lactate [cytosol]
   Genes: WP_028080987.1

15. LYStiDF
   L-Lysine [extracellular space] <-> L-Lysine [cytosol]
   Genes: WP_028079472.1

16. Maltotetraose transport via ABC system, EC 3.6.3
   ATP [cytosol] + H2O [cytosol] + Maltotetraose [extracellular space] -> ADP [cytosol] + H+ [cytosol] + Maltotetraose [cytosol] + Phosphate [cytosol]

17. Sodium proton antiporter  HNA is 11
   Sodium [cytosol] + H+ [extracellular space] -> H+ [cytosol] + Sodium [extracellular space]
   Genes: WP_028078977.1 or WP_028081649.1

18. Ammonia reversible transport
   Ammonium [extracellular space] <-> Ammonium [cytosol]
   Genes: WP_084197584.1 (can also be spontaneous)

19. NO transport (diffusion)
   Nitric oxide [extracellular space] <-> Nitric oxide [cytosol]

20. O2 transport  diffusion
   O2 [extracellular space] <-> O2 [cytosol]
   Genes: none (spontaneous)

21. Phosphate reversible transport via symport
   H+ [extracellular space] + Phosphate [extracellular space] <-> H+ [cytosol] + Phosphate [cytosol]
   Genes: WP_028080525.1 or WP_028080833.1

22. Pantothenate reversible transport via proton symport
   H+ [extracellular space] + (R)-Pantothenate [extracellular space] <-> H+ [cytosol] + (R)-Pantothenate [cytosol]
   Genes: WP_051361973.1

23. L proline reversible transport via proton symport
   H+ [extracellular space] + L-Proline [extracellular space] <-> H+ [cytosol] + L-Proline [cytosol]
   Genes: WP_051361973.1

24. Na+/Proline-L symporter
   Sodium [extracellular space] + L-Proline [extracellular space] -> Sodium [cytosol] + L-Proline [cytosol]
   Genes: WP_051361973.1

25. Pyridoxine transport via diffusion
   Pyridoxine [extracellular space] <-> Pyridoxine [cytosol]

26. Pyruvate transport in via proton symport
   H+ [extracellular space] + Pyruvate [extracellular space] <-> H+ [cytosol] + Pyruvate [cytosol]
   Genes: WP_028080987.1

27. Spermidine transport out via proton antiport
   Spermidine [cytosol] + H+ [extracellular space] -> H+ [cytosol] + Spermidine [extracellular space]
   Genes: WP_084197610.1

28. Succinate transport out via proton antiport
   Succinate [cytosol] + H+ [extracellular space] -> H+ [cytosol] + Succinate [extracellular space]

29. Ornithine transport via diffusion
   Ornithine [extracellular space] <-> Ornithine [cytosol]
   Genes: WP_028079472.1

30. Putrescine/ornithine antiporter
   Ornithine [cytosol] + Putrescine [extracellular space] <-> Putrescine [cytosol] + Ornithine [extracellular space]
   Genes: WP_028080577.1

Genes: WP_051362358.1, WP_028080873.1, WP_028079472.1, WP_028080625.1, WP_028079352.1, WP_028080164.1, WP_043114204.1, WP_051362195.1, WP_028080987.1, WP_028078977.1, WP_028081649.1, WP_084197584.1, WP_028080525.1, WP_028080833.1, WP_051361973.1, WP_028080577.1, WP_084197610.1

Subsystem: Transport, extracellular